Organism: Rossellomorea marisflavi. Proteins placed by automatic annotation (unreviewed entries).

Sub-pathway: UDP-alpha-D-glucuronate from UDP-alpha-D-glucose
Step 1 of 1: UDP-glucose 6-dehydrogenase (EC 1.1.1.22). Genes: AF331_18745 (A0A0M0FZE4)
  UDP-alpha-D-glucose + 2 NAD(+) + H2O = UDP-alpha-D-glucuronate + 2 NADH + 3 H(+) [RHEA:23596]

Pathway: UDP-alpha-D-glucuronate biosynthesis (nucleotide-sugar biosynthesis) in Rossellomorea marisflavi.
